Vesicle trafficking > endocytic trafficking > endocytic recycling > regulatory protein (EHD)
Lotus japonicus, MapMan bin assignment (PLAZA 5.0)

Identifier: 22.4.4.1
Parent bin: Vesicle trafficking > endocytic trafficking > endocytic recycling

Genes assigned to this bin (5):
- Lj4g0018115
- Lj6g0000714
- LjContig00272g0024463
- Lj6g0000163
- Lj4g0017128
